# Biosynthesis of various siderophores - Thiobacillus denitrificans
KEGG pathway tbd00975
Organism: Thiobacillus denitrificans (Prokaryotes > Bacteria > Betaproteobacteria > Thiobacillus)
The steps and any description are KEGG's general ones. This genome's genes are matched to them by orthology.
Class: Metabolism > Biosynthesis of other secondary metabolites

Genes:
- Tbd_0718: iron transporter [K28704; EC 6.3.2.-]
- Tbd_0717: diaminopimelate decarboxylase [K28705; EC 4.1.1.-]
